EMBL GEMs Rhodococcus defluvii Ca11: Carbohydrates and related molecules
Organism: Rhodococcus defluvii Ca11
10 reactions and 5 genes.
The model file names no subsystems; reactions are grouped by the subsystem or pathway that their identifiers have in BiGG, VMH, KEGG or MetaCyc, so a group may be only a fragment of its pathway.

- H2O + NAD+ + Propanal → 2 H+ + NADH + Propionate (n-C3:0) in the cytosol. Aldehyde dehydrogenase  propanal  NAD, encoded by WP_031937738.1.
- H2O + NAD+ + Aminoacetaldehyde → Glycine + H+ + NADH in the cytosol. Aldehyde dehydrogenase  aminoacetaldehyde  NAD, encoded by WP_031937738.1.
- H2O + NAD+ + Hexanal → 2 H+ + Hexanoate (n-C6:0) + NADH in the cytosol. Aldehyde dehydrogenase  hexanal  NAD (EC 1.2.1.3, 1.2.1.36, 1.2.1.48), encoded by WP_031937738.1.
- L-Arabinose + H+ + NADPH ⇌ NADP+ + L Arabinitol in the cytosol. Arabinose reductase (EC 1.1.1.2, 1.1.1.21), encoded by WP_031938809.1.
- H2O + Cellobiose → 2 D-Glucose in the extracellular space. Beta glucosidase  cellobiose (EC 3.2.1.21, 3.2.1.74), encoded by WP_031937993.1.
- H2O + Alpha Methyl D glucoside → D-Glucose + Methanol in the extracellular space. Beta glucosidase  methyl alpha D glucoside (EC 3.2.1.21), encoded by WP_031937993.1.
- H2O + Beta Methylglucoside → D-Glucose + Methanol in the extracellular space. Beta glucosidase (EC 3.2.1.21), encoded by WP_031937993.1.
- H2O + Formamide → Formate + Ammonium in the cytosol. FORAMD (EC 3.5.1.49), encoded by WP_051918942.1.
- Beta D glucose 6 phosphate ⇌ Beta D Glucose 1 phosphate in the cytosol. B phosphoglucomutase (EC 5.4.2.6), no gene assigned.
- H+ + L-tartrate → CO2 + (R)-Glycerate in the cytosol. Tartrate decarboxylase (EC 4.1.1.73), encoded by WP_051918865.1.

Genes: WP_031937738.1, WP_031938809.1, WP_031937993.1, WP_051918942.1, WP_051918865.1